# Solute transport > primary active transport > V-type ATPase complex > peripheral V1 subcomplex > subunit H

Organism: Physcomitrium patens
Source: MapMan bin assignment (MapMan store resource 542)

Genes assigned to this bin (3):
- pp3c10_2890v3.1
- pp3c1_26980v3.1
- pp3c2_19490v3.1

Identifier: 24.1.1.2.8
Parent bin: Solute transport > primary active transport > V-type ATPase complex > peripheral V1 subcomplex
